Protoporphyrin-IX biosynthesis in Maribacter litoralis

Class: Porphyrin-containing compound metabolism. Proteins placed by automatic annotation (unreviewed entries).

Sub-pathway: 5-aminolevulinate from L-glutamyl-tRNA(Glu)
Step 1 of 2: glutamyl-tRNA reductase (EC 1.2.1.70). Genes: hemA (MARI151_30016, A0A653RNT0)
  (S)-4-amino-5-oxopentanoate + tRNA(Glu) + NADP(+) = L-glutamyl-tRNA(Glu) + NADPH + H(+) [RHEA:12344]
Step 2 of 2: glutamate-1-semialdehyde 2,1-aminomutase (EC 5.4.3.8). Genes: hemL (MARI151_20031, A0A653NUR1)
  (S)-4-amino-5-oxopentanoate = 5-aminolevulinate [RHEA:14265]

Sub-pathway: coproporphyrinogen-III from 5-aminolevulinate
Step 1 of 4: porphobilinogen synthase (EC 4.2.1.24). Genes: hemB (MARI151_30006, A0A653RPA6)
  2 5-aminolevulinate = porphobilinogen + 2 H2O + H(+) [RHEA:24064]
Step 4 of 4: uroporphyrinogen decarboxylase (EC 4.1.1.37). Genes: hemE (MARI151_30013, A0A653RKT8)
  uroporphyrinogen III + 4 H(+) = coproporphyrinogen III + 4 CO2 [RHEA:19865]

Sub-pathway: protoporphyrinogen-IX from coproporphyrinogen-III (AdoMet route)
Step 1 of 1: coproporphyrinogen dehydrogenase (EC 1.3.98.3). Genes: MARI151_10101 (A0A653LRF0)
  coproporphyrinogen III + 2 S-adenosyl-L-methionine = protoporphyrinogen IX + 2 5'-deoxyadenosine + 2 L-methionine + 2 CO2 [RHEA:15425]

Sub-pathway: protoporphyrin-IX from protoporphyrinogen-IX
Step 1 of 1. Genes: MARI151_30027 (A0A653RP31)
  protoporphyrinogen IX + 3 A = protoporphyrin IX + 3 AH2 [RHEA:62000]
